Heme O biosynthesis in Roseovarius mucosus

Class: Porphyrin-containing compound metabolism. Proteins placed by automatic annotation (unreviewed entries).

Sub-pathway: heme O from protoheme
Step 1 of 1: heme o synthase (EC 2.5.1.141). Genes: ctaB (ROSMUCSMR3_01358, A0A1V0RM87)
  heme b + (2E,6E)-farnesyl diphosphate + H2O = Fe(II)-heme o + diphosphate [RHEA:28070]
